# RNA processing > RNA 3'-end processing > mRNA polyadenylation > poly(A) RNA polymerase activity > poly(A) RNA polymerase regulatory protein

Organism: Elaeis guineensis
Source: MapMan bin assignment (PLAZA 5.0)

Genes assigned to this bin (3):
- p5.00_sc00128_p0015
- p5.00_sc00002_p0145
- p5.00_sc00606_p0007

Identifier: 16.3.1.1.2
Parent bin: RNA processing > RNA 3'-end processing > mRNA polyadenylation > poly(A) RNA polymerase activity
